Tetrahydrofolate biosynthesis in Halalkalibacter okhensis

Class: Cofactor biosynthesis. Proteins placed by automatic annotation (unreviewed entries).

Sub-pathway: 2-amino-4-hydroxy-6-hydroxymethyl-7,8-dihydropteridine diphosphate from 7,8-dihydroneopterin triphosphate
Step 3 of 4: dihydroneopterin aldolase (EC 4.1.2.25). Genes: LQ50_21895 (A0A0B0IBT7)
  7,8-dihydroneopterin = 6-hydroxymethyl-7,8-dihydropterin + glycolaldehyde [RHEA:10540]
Step 4 of 4: 2-amino-4-hydroxy-6-hydroxymethyldihydropteridine diphosphokinase (EC 2.7.6.3). Genes: LQ50_21890 (A0A0B0IF78)
  6-hydroxymethyl-7,8-dihydropterin + ATP = (7,8-dihydropterin-6-yl)methyl diphosphate + AMP + H(+) [RHEA:11412]

Sub-pathway: 7,8-dihydrofolate from 2-amino-4-hydroxy-6-hydroxymethyl-7,8-dihydropteridine diphosphate and 4-aminobenzoate
Step 1 of 2: dihydropteroate synthase (EC 2.5.1.15). Genes: LQ50_21900 (A0A0B0I790)
  (7,8-dihydropterin-6-yl)methyl diphosphate + 4-aminobenzoate = 7,8-dihydropteroate + diphosphate [RHEA:19949]

Sub-pathway: 5,6,7,8-tetrahydrofolate from 7,8-dihydrofolate
Step 1 of 1: dihydrofolate reductase (EC 1.5.1.3). Genes: LQ50_04980 (A0A0B0IN71)
  (6S)-5,6,7,8-tetrahydrofolate + NADP(+) = 7,8-dihydrofolate + NADPH + H(+) [RHEA:15009]
